Chorismate biosynthesis in Nitrospira lenta

Class: Metabolic intermediate biosynthesis. Proteins placed by automatic annotation (unreviewed entries).

Sub-pathway: chorismate from D-erythrose 4-phosphate and phosphoenolpyruvate
Step 1 of 7: 3-deoxy-7-phosphoheptulonate synthase (EC 2.5.1.54). Genes: aroF (NITLEN_40035, A0A330L7A7)
  D-erythrose 4-phosphate + phosphoenolpyruvate + H2O = 7-phospho-2-dehydro-3-deoxy-D-arabino-heptonate + phosphate [RHEA:14717]
Step 2 of 7: 3-dehydroquinate synthase (EC 4.2.3.4). Genes: aroB (NITLEN_110042, A0A330L3K7)
  7-phospho-2-dehydro-3-deoxy-D-arabino-heptonate = 3-dehydroquinate + phosphate [RHEA:21968]
Step 3 of 7: 3-dehydroquinate dehydratase (EC 4.2.1.10). Genes: aroQ (NITLEN_60063, A0A330L8J2)
  3-dehydroquinate = 3-dehydroshikimate + H2O [RHEA:21096]
Step 4 of 7: shikimate dehydrogenase (NADP(+)) (EC 1.1.1.25). Genes: aroE (NITLEN_10978, A0A330L4P7)
  shikimate + NADP(+) = 3-dehydroshikimate + NADPH + H(+) [RHEA:17737]
Step 5 of 7: shikimate kinase (EC 2.7.1.71). Genes: aroK (NITLEN_10977, A0A330L2A3)
  shikimate + ATP = 3-phosphoshikimate + ADP + H(+) [RHEA:13121]
Step 7 of 7: chorismate synthase (EC 4.2.3.5). Genes: aroC (NITLEN_80090, A0A330L9U2)
  5-O-(1-carboxyvinyl)-3-phosphoshikimate = chorismate + phosphate [RHEA:21020]
